# brachydactyly type B2

Organism: Mus musculus
Source: Rat Genome Database disease ontology annotations
Evidence codes: ISO sequence orthology

A brachydactyly characterized by hypoplasia/aplasia of distal phalanges, distal symphalangism, fusion of carpal/tarsal bones, and partial cutaneous syndactyly that has material basis in mutations in the NOG gene on chromosome 17q22.

Genes annotated directly (1):
- Nog (noggin): ISO from OMIM; ISO PMID:17668388; ISO from ClinVar PMID:25741868

Shown not to apply (1):
- Nog : no association, ISO PMID:22529972

Identifier: DOID:0110975
Synonyms: BDB2
Parent terms: is a brachydactyly; is a genetic disease
